IMP biosynthesis via de novo pathway in Saccharomonospora xinjiangensis XJ-54

Class: Purine metabolism. Proteins placed by automatic annotation (unreviewed entries).

Sub-pathway: IMP from 5-formamido-1-(5-phospho-D-ribosyl)imidazole-4-carboxamide
Step 1 of 1: IMP cyclohydrolase (EC 3.5.4.10); phosphoribosylaminoimidazolecarboxamide formyltransferase (EC 2.1.2.3). Genes: purH (SacxiDRAFT_1512, I0V0V6)
  IMP + H2O = 5-formamido-1-(5-phospho-D-ribosyl)imidazole-4-carboxamide [RHEA:18445]
  (6R)-10-formyltetrahydrofolate + 5-amino-1-(5-phospho-beta-D-ribosyl)imidazole-4-carboxamide = 5-formamido-1-(5-phospho-D-ribosyl)imidazole-4-carboxamide + (6S)-5,6,7,8-tetrahydrofolate [RHEA:22192]

Sub-pathway: N(1)-(5-phospho-D-ribosyl)glycinamide from 5-phospho-alpha-D-ribose 1-diphosphate
Step 1 of 2: amidophosphoribosyltransferase (EC 2.4.2.14). Genes: purF (SacxiDRAFT_2269, I0V2Z6)
  5-phospho-beta-D-ribosylamine + L-glutamate + diphosphate = 5-phospho-alpha-D-ribose 1-diphosphate + L-glutamine + H2O [RHEA:14905]
Step 2 of 2: phosphoribosylamine--glycine ligase (EC 6.3.4.13). Genes: purD (SacxiDRAFT_2240, I0V2W7)
  5-phospho-beta-D-ribosylamine + glycine + ATP = N(1)-(5-phospho-beta-D-ribosyl)glycinamide + ADP + phosphate + H(+) [RHEA:17453]

Sub-pathway: N(2)-formyl-N(1)-(5-phospho-D-ribosyl)glycinamide from N(1)-(5-phospho-D-ribosyl)glycinamide (10-formyl THF route)
Step 1 of 1: phosphoribosylglycinamide formyltransferase 1 (EC 2.1.2.2). Genes: purN (SacxiDRAFT_1513, I0V0V7)
  N(1)-(5-phospho-beta-D-ribosyl)glycinamide + (6R)-10-formyltetrahydrofolate = N(2)-formyl-N(1)-(5-phospho-beta-D-ribosyl)glycinamide + (6S)-5,6,7,8-tetrahydrofolate + H(+) [RHEA:15053]

Sub-pathway: 5-amino-1-(5-phospho-D-ribosyl)imidazole from N(2)-formyl-N(1)-(5-phospho-D-ribosyl)glycinamide
Step 1 of 2: phosphoribosylformylglycinamidine synthase (EC 6.3.5.3). Genes: purS (SacxiDRAFT_2258, I0V2Y5), purL (SacxiDRAFT_2260, I0V2Y7)
  N(2)-formyl-N(1)-(5-phospho-beta-D-ribosyl)glycinamide + L-glutamine + ATP + H2O = 2-formamido-N(1)-(5-O-phospho-beta-D-ribosyl)acetamidine + L-glutamate + ADP + phosphate + H(+) [RHEA:17129]
Step 1 of 2: phosphoribosylformylglycinamidine synthase (EC 6.3.5.3); glutaminase (EC 3.5.1.2). Genes: purQ (SacxiDRAFT_2259, I0V2Y6)
  N(2)-formyl-N(1)-(5-phospho-beta-D-ribosyl)glycinamide + L-glutamine + ATP + H2O = 2-formamido-N(1)-(5-O-phospho-beta-D-ribosyl)acetamidine + L-glutamate + ADP + phosphate + H(+) [RHEA:17129]
  L-glutamine + H2O = L-glutamate + NH4(+) [RHEA:15889]
Step 2 of 2: phosphoribosylformylglycinamidine cyclo-ligase (EC 6.3.3.1). Genes: purM (SacxiDRAFT_2270, I0V2Z7)
  2-formamido-N(1)-(5-O-phospho-beta-D-ribosyl)acetamidine + ATP = 5-amino-1-(5-phospho-beta-D-ribosyl)imidazole + ADP + phosphate + H(+) [RHEA:23032]

Sub-pathway: 5-amino-1-(5-phospho-D-ribosyl)imidazole-4-carboxylate from 5-amino-1-(5-phospho-D-ribosyl)imidazole (N5-CAIR route)
Step 1 of 2: 5-(carboxyamino)imidazole ribonucleotide synthase (EC 6.3.4.18). Genes: purK (SacxiDRAFT_1396, I0V0J4)
  5-amino-1-(5-phospho-beta-D-ribosyl)imidazole + hydrogencarbonate + ATP = 5-carboxyamino-1-(5-phospho-D-ribosyl)imidazole + ADP + phosphate + 2 H(+) [RHEA:19317]
Step 2 of 2: 5-(carboxyamino)imidazole ribonucleotide mutase (EC 5.4.99.18). Genes: purE (SacxiDRAFT_1395, I0V0J3)
  5-carboxyamino-1-(5-phospho-D-ribosyl)imidazole + H(+) = 5-amino-1-(5-phospho-D-ribosyl)imidazole-4-carboxylate [RHEA:13193]

Sub-pathway: 5-amino-1-(5-phospho-D-ribosyl)imidazole-4-carboxamide from 5-amino-1-(5-phospho-D-ribosyl)imidazole-4-carboxylate
Step 1 of 2: phosphoribosylaminoimidazolesuccinocarboxamide synthase (EC 6.3.2.6). Genes: purC (SacxiDRAFT_1159, I0UZW5)
  5-amino-1-(5-phospho-D-ribosyl)imidazole-4-carboxylate + L-aspartate + ATP = (2S)-2-[5-amino-1-(5-phospho-beta-D-ribosyl)imidazole-4-carboxamido]succinate + ADP + phosphate + 2 H(+) [RHEA:22628]
Step 2 of 2: adenylosuccinate lyase (EC 4.3.2.2). Genes: SacxiDRAFT_2253 (I0V2Y0)
  N(6)-(1,2-dicarboxyethyl)-AMP = fumarate + AMP [RHEA:16853]
  (2S)-2-[5-amino-1-(5-phospho-beta-D-ribosyl)imidazole-4-carboxamido]succinate = 5-amino-1-(5-phospho-beta-D-ribosyl)imidazole-4-carboxamide + fumarate [RHEA:23920]

Sub-pathway: formate from 10-formyl-5,6,7,8-tetrahydrofolate
Step 1 of 1: formyltetrahydrofolate deformylase (EC 3.5.1.10). Genes: purU (SacxiDRAFT_1772, I0V1L1)
  (6R)-10-formyltetrahydrofolate + H2O = (6S)-5,6,7,8-tetrahydrofolate + formate + H(+) [RHEA:19833]
